MapMan bin: Nucleotide metabolism > pyrimidines > catabolism > dihydopyrimidine aminohydrolase (PYD2)
Species: Vaccinium macrocarpon
Database: MapMan bin assignment (PLAZA 5.0)
Identifier: 6.2.4.4
Parent bin: Nucleotide metabolism > pyrimidines > catabolism

Genes assigned to this bin (2):
- vmacro04976
- vmacro04977
